# Propanoate metabolism - Nitratidesulfovibrio liaohensis
KEGG pathway clih00640
Organism: Nitratidesulfovibrio liaohensis (Prokaryotes > Bacteria > Thermodesulfobacteriota > Nitratidesulfovibrio)
Projected from a reference pathway through KEGG orthologs, so not all of it need apply to this organism.
Only part of this genome's gene assignments is listed here.
Class: Metabolism > Carbohydrate metabolism

Reactions:
  Propanoyl-CoA <=> Propionyladenylate. Propionyladenylate + CoA <=> AMP + Propanoyl-CoA (R00926, EC 6.2.1.1). Catalysed by acetyl-CoA synthetase: KPS_000002, acs (KPS_002020), acs (KPS_003213).
  Propionyladenylate <=> Propanoate. ATP + Propanoate <=> Diphosphate + Propionyladenylate (R01354, EC 6.2.1.1). Catalysed by acetyl-CoA synthetase: KPS_000002, acs.
  Propanoyl phosphate <=> Propanoyl-CoA. Propanoyl-CoA + Orthophosphate <=> Propanoyl phosphate + CoA (R00921, EC 2.3.1.8). Catalysed by phosphate acetyltransferase: pta (KPS_002108).
  Enzyme N6-(dihydrolipoyl)lysine => Enzyme N6-(lipoyl)lysine. Enzyme N6-(dihydrolipoyl)lysine + NAD+ <=> Enzyme N6-(lipoyl)lysine + NADH + H+ (R07618, EC 1.8.1.4). Catalysed by dihydrolipoyl dehydrogenase: KPS_000322.
  Propanoate <=> Propanoyl phosphate. ATP + Propanoate <=> ADP + Propanoyl phosphate (R01353, EC 2.7.2.1). Catalysed by acetate kinase: KPS_002109.
  Acetyl-CoA => Malonyl-CoA. ATP + Acetyl-CoA + HCO3- <=> ADP + Orthophosphate + Malonyl-CoA (R00742, EC 6.4.1.2). Catalysed by acetyl-CoA carboxylase carboxyl transferase subunit alpha: KPS_001008.
  Succinate <=> Succinyl-CoA. ATP + Succinate + CoA <=> ADP + Orthophosphate + Succinyl-CoA (R00405, EC 6.2.1.5). Catalysed by succinyl-CoA synthetase alpha subunit: sucD (KPS_000037).
